# External stimuli response > symbiont > solute transport > lipid transporter (STR)

Organism: Durio zibethinus
Source: MapMan bin assignment (PLAZA 5.0)

Genes assigned to this bin (2):
- Duzib147G0671
- Duzib205G0752

Identifier: 26.10.4.1
Parent bin: External stimuli response > symbiont > solute transport
